LPS O-antigen biosynthesis in Stenotrophomonas ginsengisoli

Class: Bacterial outer membrane biogenesis. Proteins placed by automatic annotation (unreviewed entries).

Member: dTDP-4-dehydrorhamnose reductase (EC 1.1.1.133). Genes: ABB30_00645 (A0A0R0DMZ3)
  dTDP-beta-L-rhamnose + NADP(+) = dTDP-4-dehydro-beta-L-rhamnose + NADPH + H(+) [RHEA:21796]
